A KEGG organism pathway
Organism: Anopheles nili (Eukaryotes > Animals > Insects > Diptera)
Genes are placed on KEGG's reference pathway by orthology. The organism may not use every step.
Only part of this genome's gene assignments is listed here.

## Reactions
  (GlcA)2 (GlcN)1 (GlcNAc)1 (S)3 => (GlcA)2 (GlcN)1 (GlcNAc)1 (S)2. G13036 + H2O <=> G13037 + Sulfate (R07814, EC 3.10.1.1). Catalysed by N-sulfoglucosamine sulfohydrolase: Sgsh (128721560).
  (GlcA)2 (GlcN)1 (GlcNAc)1 (S)2 => (GlcA)2 (GlcNAc)2 (S)2. Acetyl-CoA + G13037 <=> CoA + G13038 (R07815, EC 2.3.1.78). Catalysed by heparan-alpha-glucosaminide N-acetyltransferase: Hgsnat (128722504).
  (Gal)2 (GlcNAc)2 (S)2 => (Gal)1 (GlcNAc)2 (S)2. G01977 + H2O <=> G13073 + D-Galactose (R07807, EC 3.2.1.23). Catalysed by beta-galactosidase: 128726690.
  (GalNAc)2 (GlcA)1 (S)1 => DWA-2. G13043 + H2O <=> DWA-2 + N-Acetylgalactosamine (R07824, EC 3.2.1.35). Catalysed by hyaluronoglucosaminidase: 128721874.
  (GalNAc)2 (GlcA)1 (S)2 => DWA-2. G12336 + H2O <=> DWA-2 + N-Acetylgalactosamine 4-sulfate (R07825, EC 3.2.1.35). Catalysed by hyaluronoglucosaminidase: 128721874.
  Hyaluronic acid => (GlcA)2 (GlcNAc)2. Hyaluronic acid + H2O <=> Hyaluronic acid + G00526 (R10905, EC 3.2.1.35). Catalysed by hyaluronoglucosaminidase: 128721874.

The pathway described above: Glycosaminoglycan degradation - Anopheles nili
KEGG pathway anil00531
Class: Metabolism > Glycan biosynthesis and metabolism
